Chorismate biosynthesis in Natronincola ferrireducens

Class: Metabolic intermediate biosynthesis. Proteins placed by automatic annotation (unreviewed entries).

Sub-pathway: chorismate from D-erythrose 4-phosphate and phosphoenolpyruvate
Step 2 of 7: 3-dehydroquinate synthase (EC 4.2.3.4). Genes: aroB (SAMN05660472_00400, A0A1G8Y3V6)
  7-phospho-2-dehydro-3-deoxy-D-arabino-heptonate = 3-dehydroquinate + phosphate [RHEA:21968]
Step 3 of 7: 3-dehydroquinate dehydratase (EC 4.2.1.10). Genes: aroQ (SAMN05660472_01479, A0A1G9CJ92)
  3-dehydroquinate = 3-dehydroshikimate + H2O [RHEA:21096]
Step 4 of 7: shikimate dehydrogenase (NADP(+)) (EC 1.1.1.25). Genes: aroE (SAMN05660472_01502, A0A1G9CME2)
  shikimate + NADP(+) = 3-dehydroshikimate + NADPH + H(+) [RHEA:17737]
Step 5 of 7: shikimate kinase (EC 2.7.1.71). Genes: aroK (SAMN05660472_00401, A0A1G8Y2V2)
  shikimate + ATP = 3-phosphoshikimate + ADP + H(+) [RHEA:13121]
Step 6 of 7: 3-phosphoshikimate 1-carboxyvinyltransferase (EC 2.5.1.19). Genes: aroA (SAMN05660472_00397, A0A1G8Y3I3)
  3-phosphoshikimate + phosphoenolpyruvate = 5-O-(1-carboxyvinyl)-3-phosphoshikimate + phosphate [RHEA:21256]
Step 7 of 7: chorismate synthase (EC 4.2.3.5). Genes: aroC (SAMN05660472_00399, A0A1G8Y1G1)
  5-O-(1-carboxyvinyl)-3-phosphoshikimate = chorismate + phosphate [RHEA:21020]
